Flavone and flavonol biosynthesis - Phaseolus vulgaris (common bean)
KEGG pathway pvu00944
Organism: Phaseolus vulgaris (common bean) (Eukaryotes > Plants > Eudicots > Pea family)
The steps and any description are KEGG's general ones. This genome's genes are matched to them by orthology.
Class: Metabolism > Biosynthesis of other secondary metabolites

Flavones and flavonols (3-hydroxyflavones) are common flavonoids in the plant kingdom. They are synthesized as part of the flavonoid modification pathways in aglycone and glucoside forms.

Reactions:
* Apigenin => Luteolin. Apigenin + [Reduced NADPH---hemoprotein reductase] + Oxygen <=> Luteolin + [Oxidized NADPH---hemoprotein reductase] + H2O (R06537, EC 1.14.14.81, 1.14.14.82). Catalysed by flavonoid 3'-monooxygenase: 137805929; flavonoid 3',5'-hydroxylase: 137830972, 137833021.
* Kaempferol => Quercetin. Kaempferol + [Reduced NADPH---hemoprotein reductase] + Oxygen <=> Quercetin + [Oxidized NADPH---hemoprotein reductase] + H2O (R06538, EC 1.14.14.81, 1.14.14.82). Catalysed by flavonoid 3'-monooxygenase: 137805929; flavonoid 3',5'-hydroxylase: 137830972, 137833021.
* Isoquercitrin => Rutin. Isoquercitrin + UDP-L-rhamnose <=> Rutin + UDP (R04900, EC 2.4.1.159). Catalysed by flavonol-3-O-glucoside L-rhamnosyltransferase: 137828448.
* Isoquercitrin => Quercetin 3-O-beta-D-glucosyl-(1->2)-beta-D-glucoside. Isoquercitrin + UDP-glucose <=> Quercetin 3-O-beta-D-glucosyl-(1->2)-beta-D-glucoside + UDP (R06812, EC 2.4.1.239). Catalysed by flavonol-3-O-glucoside/galactoside glucosyltransferase: 137827831, 137828156, 137828465, 137829393, 137829993, 137830673, 137831286, 137835375, 137835376, 137835378.
* Quercetin => Myricetin. Quercetin + [Reduced NADPH---hemoprotein reductase] + Oxygen <=> Myricetin + [Oxidized NADPH---hemoprotein reductase] + H2O (R10258, EC 1.14.14.81). Catalysed by flavonoid 3',5'-hydroxylase: 137830972, 137833021.
* Kaempferol 3-O-glucoside => Kaempferol 3-O-beta-D-glucosyl-(1->2)-beta-D-glucoside. Kaempferol 3-O-glucoside + UDP-glucose <=> Kaempferol 3-O-beta-D-glucosyl-(1->2)-beta-D-glucoside + UDP (R06804, EC 2.4.1.239). Catalysed by flavonol-3-O-glucoside/galactoside glucosyltransferase: 137827831, 137828156, 137828465, 137829393, 137829993, 137830673, 137831286, 137835375, 137835376, 137835378.
* Kaempferol 3-O-glucoside => Kaempferol-3-O-rutinoside. Kaempferol 3-O-glucoside + UDP-L-rhamnose <=> Kaempferol-3-O-rutinoside + UDP (R12046, EC 2.4.1.159). Catalysed by flavonol-3-O-glucoside L-rhamnosyltransferase: 137828448.
* Kaempferol-3-O-galactoside => Kaempferol 3-O-beta-D-glucosylgalactoside. Kaempferol-3-O-galactoside + UDP-glucose <=> Kaempferol 3-O-beta-D-glucosylgalactoside + UDP (R08128, EC 2.4.1.-). Catalysed by flavonol-3-O-glucoside/galactoside glucosyltransferase: 137827831, 137828156, 137828465, 137829393, 137829993, 137830673, 137831286, 137835375, 137835376, 137835378.

Compounds on the reference map, across all species:
Quercetin; Quercetin 3-sulfate; Quercetin 3,3'-bissulfate; Quercetin 3,4'-bissulfate; 3,7-Di-O-methylquercetin; Vitexin; Acacetin; Apigenin; Luteolin; Isovitexin; Quercitrin; Luteolin 7-O-glucuronide; Quercetin 3,3',7-trissulfate; Quercetin 3,4',7-trissulfate; Luteolin 7-O-beta-D-glucoside; Vitexin 2''-O-beta-D-glucoside; Isovitexin 2''-O-beta-D-glucoside; Chrysoeriol; 3-O-Methylquercetin; 3,7,4'-Tri-O-methylquercetin; Apigenin 7-O-beta-D-glucoside; Apigenin 7-O-[beta-D-apiosyl-(1->2)-beta-D-glucoside]; Luteolin 7-O-[beta-D-glucuronosyl-(1->2)-beta-D-glucuronide]-4'-O-beta-D-glucuronide; Malonylapiin; Isoquercitrin; Rutin; Kaempferol; Kaempferide; Myricetin; Quercetin 3-(2G-xylosylrutinoside); Syringetin; Kaempferol 3-O-glucoside; Kaempferol-3-O-galactoside; Apigenin 7-O-neohesperidoside; Vitexin 2''-O-beta-L-rhamnoside; Isoswertisin 2''-rhamnoside; Scolymoside; Luteolin 7-O-[beta-D-glucuronosyl-(1->2)-beta-D-glucuronide]; Laricitrin; Kaempferol 3-O-beta-D-glucosyl-(1->2)-beta-D-glucoside; Kaempferol 3-sophorotrioside; Kaempferol 3-O-[6-(4-coumaroyl)-beta-D-glucosyl-(1->2)-beta-D-glucosyl-(1->2)-beta-D-glucoside]; Quercetin 3-O-[beta-D-xylosyl-(1->2)-beta-D-glucoside]; Quercetin 3-O-(6-O-malonyl-beta-D-glucoside); Quercetin 3-O-beta-D-glucosyl-(1->2)-beta-D-glucoside; Quercetin 3-sophorotrioside; Kaempferol 3-O-beta-D-glucosylgalactoside; Afzelin; Quercetin 3-O-rhamnoside 7-O-glucoside; Kaempferol-3-O-rutinoside; Kaempferol 3-O-rhamnoside-7-O-glucoside

Related pathways:
* Flavonoid biosynthesis
